FMN biosynthesis in Glutamicibacter mishrai

Class: Cofactor biosynthesis. Proteins placed by automatic annotation (unreviewed entries).

Sub-pathway: FMN from riboflavin (ATP route)
Step 1 of 1: riboflavin kinase (EC 2.7.1.26); FAD synthase (EC 2.7.7.2). Genes: D3791_13190 (A0A6H0SLH6)
  riboflavin + ATP = FMN + ADP + H(+) [RHEA:14357]
  FMN + ATP + H(+) = FAD + diphosphate [RHEA:17237]
